S-adenosylmethioninamine biosynthesis in Amycolatopsis orientalis

Class: Amine and polyamine biosynthesis. Proteins placed by automatic annotation (unreviewed entries).

Sub-pathway: S-adenosylmethioninamine from S-adenosyl-L-methionine
Step 1 of 1: adenosylmethionine decarboxylase (EC 4.1.1.50). Genes: speH (SD37_22320, A0A193C137)
  S-adenosyl-L-methionine + H(+) = S-adenosyl 3-(methylsulfanyl)propylamine + CO2 [RHEA:15981]
